Organism: Thielaviopsis punctulata. Proteins placed by automatic annotation (unreviewed entries).

Member: 4-hydroxybenzoate polyprenyltransferase (EC 2.5.1.39). Genes: TD95_004504 (A0A0F4ZGL8)
  an all-trans-polyprenyl diphosphate + 4-hydroxybenzoate = a 4-hydroxy-3-(all-trans-polyprenyl)benzoate + diphosphate [RHEA:44504]

Pathway: terpenoid biosynthesis (secondary metabolite biosynthesis) in Thielaviopsis punctulata.
